Pavir.J130900 targets
Panicum virgatum, PlantRegMap

Method: promoter motif matches that lie in conserved elements or pass the FunTFBS conservation filter

Targets with a functional binding site (FunTFBS) (30):
Pavir.1KG269600, Pavir.1KG317400, Pavir.1KG348200, Pavir.1NG428900, Pavir.1NG518300, Pavir.2NG099400, Pavir.3KG435800, Pavir.3NG049400, Pavir.4KG181700, Pavir.4NG051700, Pavir.4NG172100, Pavir.5KG183600, Pavir.5NG049800, Pavir.6KG274900, Pavir.6NG294400, Pavir.7NG060000, Pavir.7NG279700, Pavir.8KG072700, Pavir.8KG399400, Pavir.8NG050800, Pavir.8NG270500, Pavir.9KG393900, Pavir.9KG484300, Pavir.9NG264800, Pavir.9NG418000,
Pavir.9NG523600, Pavir.9NG537500, Pavir.J072200, Pavir.J542500, Pavir.J560600

Targets with a motif in a conserved element (93):
Pavir.1KG034500, Pavir.1KG053700, Pavir.1KG124400, Pavir.1KG447100, Pavir.1KG488900, Pavir.1KG496500, Pavir.1NG050700, Pavir.1NG467400, Pavir.1NG476400, Pavir.2KG084200, Pavir.2KG191400, Pavir.2KG449400, Pavir.2KG513200, Pavir.2KG596100, Pavir.2NG065100, Pavir.2NG098300, Pavir.2NG139500, Pavir.2NG165300, Pavir.2NG246000, Pavir.2NG335800, Pavir.2NG450400, Pavir.2NG564000, Pavir.2NG566900, Pavir.3KG029400, Pavir.3KG035900,
Pavir.3KG284400, Pavir.3KG474100, Pavir.3KG524300, Pavir.3NG023100, Pavir.3NG060600, Pavir.3NG100800, Pavir.3NG279300, Pavir.3NG294100, Pavir.4KG138600, Pavir.4KG268900, Pavir.4KG269000, Pavir.4KG295200, Pavir.4NG128800, Pavir.4NG131900, Pavir.4NG186500, Pavir.5KG118400, Pavir.5KG172100, Pavir.5KG357800, Pavir.5KG366100, Pavir.5KG455700, Pavir.5KG481700, Pavir.5KG631000, Pavir.5KG726500, Pavir.5NG169700, Pavir.5NG183500,
Pavir.5NG464600, Pavir.5NG495800, Pavir.5NG593700, Pavir.5NG596700, Pavir.5NG597600, Pavir.5NG608100, Pavir.6KG204700, Pavir.6KG273200, Pavir.6KG350200, Pavir.6KG354600, Pavir.6NG200500, Pavir.7KG023100, Pavir.7KG048700, Pavir.7KG232700, Pavir.7KG409100, Pavir.7NG106000, Pavir.7NG249400, Pavir.7NG351800, Pavir.8KG094500, Pavir.8KG275800, Pavir.8KG393200, Pavir.8NG098600, Pavir.8NG190700, Pavir.8NG228600, Pavir.8NG295100,
Pavir.8NG314700, Pavir.9KG030000, Pavir.9KG299900, Pavir.9KG451100, Pavir.9KG483500, Pavir.9KG575700, Pavir.9KG630200, Pavir.9NG108300, Pavir.9NG141000, Pavir.9NG321800, Pavir.9NG396900, Pavir.9NG578600, Pavir.9NG741300, Pavir.9NG770700, Pavir.J012400, Pavir.J261500, Pavir.J403200, Pavir.J648100
